Nutrient uptake > nitrogen assimilation > ammonium assimilation
Aquilegia oxysepala, MapMan bin assignment (PLAZA 5.0)

Identifier: 25.1.4
Parent bin: Nutrient uptake > nitrogen assimilation
Child terms with annotated genes: Nutrient uptake > nitrogen assimilation > ammonium assimilation > glutamine synthetase activities (2); Nutrient uptake > nitrogen assimilation > ammonium assimilation > glutamate synthase activities (3)

Nutrient uptake > nitrogen assimilation > ammonium assimilation > glutamine synthetase activities (2):
Aqoxy5G00544, Aqoxy249s005

Nutrient uptake > nitrogen assimilation > ammonium assimilation > glutamate synthase activities (3):
Aqoxy2G00387, Aqoxy5G04232, Aqoxy7G00099
